Regulon: Glyma.15G259400 targets
Species: Glycine max
Database: PlantRegMap
Method: promoter motif matches that lie in conserved elements or pass the FunTFBS conservation filter

Targets with a functional binding site (FunTFBS) (186):
Glyma.11G039500 Glyma.10G069700 Glyma.18G299100 Glyma.13G174800 Glyma.11G010500 Glyma.09G010100 Glyma.07G173100 Glyma.10G092000 Glyma.10G238300 Glyma.16G182100 Glyma.14G150600 Glyma.18G073400 Glyma.08G254200 Glyma.03G079000 Glyma.15G150000 Glyma.02G233900 Glyma.07G235400 Glyma.05G049600 Glyma.16G103900 Glyma.01G232400 Glyma.11G094200 Glyma.02G307300 Glyma.06G094400 Glyma.07G169900 Glyma.06G032500
Glyma.12G148100 Glyma.17G228800 Glyma.09G010700 Glyma.11G061000 Glyma.10G017900 Glyma.15G143200 Glyma.15G114300 Glyma.06G247100 Glyma.07G235800 Glyma.03G017800 Glyma.06G064900 Glyma.15G045400 Glyma.04G144300 Glyma.01G139600 Glyma.02G132700 Glyma.17G131800 Glyma.15G143300 Glyma.12G176000 Glyma.17G256500 Glyma.16G135100 Glyma.02G253100 Glyma.07G003400 Glyma.10G211600 Glyma.13G210900 Glyma.07G050600
Glyma.18G154900 Glyma.19G096700 Glyma.04G205100 Glyma.10G139800 Glyma.19G100200 Glyma.19G036600 Glyma.17G104500 Glyma.16G019400 Glyma.19G105800 Glyma.U003900 Glyma.13G319100 Glyma.06G172600 Glyma.02G078400 Glyma.02G060100 Glyma.14G190900 Glyma.06G161200 Glyma.13G187400 Glyma.19G028500 Glyma.09G204400 Glyma.06G145500 Glyma.15G238600 Glyma.14G014200 Glyma.04G190000 Glyma.19G034600 Glyma.10G157700
Glyma.06G208200 Glyma.07G187800 Glyma.06G160500 Glyma.02G203400 Glyma.18G174500 Glyma.13G329500 Glyma.03G135800 Glyma.06G191200 Glyma.09G004600 Glyma.11G243900 Glyma.15G185800 Glyma.01G180200 Glyma.08G067900 Glyma.14G175800 Glyma.10G139700 Glyma.03G046500 Glyma.03G206200 Glyma.11G073800 Glyma.11G062000 Glyma.06G173500 Glyma.11G132900 Glyma.06G012100 Glyma.13G140300 Glyma.11G104500 Glyma.09G102800
Glyma.20G039500 Glyma.08G092700 Glyma.02G062300 Glyma.02G234700 Glyma.10G007800 Glyma.02G309300 Glyma.20G092400 Glyma.19G121600 Glyma.04G063900 Glyma.10G028800 Glyma.17G254900 Glyma.05G187300 Glyma.05G016000 Glyma.06G162400 Glyma.10G040400 Glyma.18G054800 Glyma.11G214800 Glyma.20G146900 Glyma.13G078400 Glyma.U021900 Glyma.12G073100 Glyma.13G232400 Glyma.07G221300 Glyma.02G178700 Glyma.13G369800
Glyma.07G193600 Glyma.18G051500 Glyma.15G084300 Glyma.07G076700 Glyma.16G030900 Glyma.11G145800 Glyma.03G238500 Glyma.11G161000 Glyma.07G230700 Glyma.03G047000 Glyma.14G159600 Glyma.03G181700 Glyma.18G162600 Glyma.09G035600 Glyma.17G089300 Glyma.13G145000 Glyma.08G138800 Glyma.07G055400 Glyma.02G297100 Glyma.14G176600 Glyma.07G004000 Glyma.17G236000 Glyma.18G246600 Glyma.07G212600 Glyma.10G205500
Glyma.02G269600 Glyma.19G130300 Glyma.10G132300 Glyma.07G062800 Glyma.13G365900 Glyma.03G242900 Glyma.04G189900 Glyma.20G040100 Glyma.07G266300 Glyma.02G166400 Glyma.04G029100 Glyma.02G058500 Glyma.14G062000 Glyma.09G253800 Glyma.07G214700 Glyma.10G088700 Glyma.01G005600 Glyma.17G116600 Glyma.01G066100 Glyma.19G096800 Glyma.20G179900 Glyma.07G103400 Glyma.03G027400 Glyma.17G158600 Glyma.06G302400
Glyma.19G253500 Glyma.03G223000 Glyma.05G024000 Glyma.16G068200 Glyma.02G236500 Glyma.16G169700 Glyma.15G229300 Glyma.20G037600 Glyma.06G303100 Glyma.06G275600 Glyma.07G203000

Targets with a motif in a conserved element (1285):
Glyma.06G054100, Glyma.04G164300, Glyma.08G062000, Glyma.04G107500, Glyma.18G300300, Glyma.12G008500, Glyma.07G215200, Glyma.02G121400, Glyma.20G165800, Glyma.17G091300, Glyma.13G281600, Glyma.12G136100, Glyma.07G110100, Glyma.09G138300, Glyma.18G014300, Glyma.04G050500, Glyma.05G241900, Glyma.11G242200, Glyma.19G092000, Glyma.15G016200, Glyma.14G010000, Glyma.04G108500, Glyma.12G160200, Glyma.12G004700, Glyma.09G168800,
Glyma.05G056300, Glyma.01G016300, Glyma.13G320800, Glyma.10G046400, Glyma.02G132000, Glyma.10G214700, Glyma.08G302800, Glyma.05G176800, Glyma.18G133200, Glyma.15G095200, Glyma.15G073500, Glyma.02G006400, Glyma.07G229000, Glyma.16G020700, Glyma.06G036200, Glyma.06G101700, Glyma.15G107200, Glyma.19G014900, Glyma.20G242000, Glyma.15G140600, Glyma.09G083400, Glyma.20G150400, Glyma.06G057800, Glyma.12G078300, Glyma.09G005500,
Glyma.15G025500, Glyma.08G063200, Glyma.14G191600, Glyma.17G113500, Glyma.01G075200, Glyma.04G107600, Glyma.14G082500, Glyma.01G019500, Glyma.02G303800, Glyma.20G176500, Glyma.16G015200, Glyma.04G052900, Glyma.02G019200, Glyma.03G142500, Glyma.13G015100, Glyma.06G124300, Glyma.04G018400, Glyma.14G073600, Glyma.11G078000, Glyma.13G231100, Glyma.12G214700, Glyma.15G226200, Glyma.18G284400, Glyma.10G211000, Glyma.13G304300,
Glyma.12G171000, Glyma.03G008300, Glyma.10G008600, Glyma.18G226200, Glyma.19G024500, Glyma.01G093900, Glyma.08G260400, Glyma.13G102000, Glyma.17G087000, Glyma.13G228300, Glyma.13G013200, Glyma.13G121200, Glyma.10G026700, Glyma.11G246100, Glyma.13G017200, Glyma.06G201500, Glyma.06G065300, Glyma.16G151500, Glyma.13G013400, Glyma.12G143500, Glyma.19G223900, Glyma.17G038100, Glyma.08G259500, Glyma.04G143600, Glyma.10G250700,
Glyma.10G097800, Glyma.20G026200, Glyma.06G289800, Glyma.01G131900, Glyma.17G063600, Glyma.19G109600, Glyma.01G022500, Glyma.01G196600, Glyma.13G022900, Glyma.13G215600, Glyma.16G067600, Glyma.20G042900, Glyma.13G016500, Glyma.14G210800, Glyma.03G226400, Glyma.17G176400, Glyma.13G135900, Glyma.12G174000, Glyma.20G174200, Glyma.12G117000, Glyma.20G222000, Glyma.15G130700, Glyma.10G277800, Glyma.16G099300, Glyma.02G062700,
Glyma.06G143300, Glyma.12G022800, Glyma.19G030600, Glyma.13G013600, Glyma.08G008500, Glyma.18G282800, Glyma.17G049500, Glyma.10G058200, Glyma.19G069200, Glyma.11G165100, Glyma.10G271500, Glyma.05G207500, Glyma.10G139500, Glyma.07G122500, Glyma.02G235500, Glyma.13G021300, Glyma.13G021200, Glyma.13G014400, Glyma.17G057100, Glyma.01G208800, Glyma.15G080300, Glyma.11G148300, Glyma.05G103300, Glyma.13G206700, Glyma.17G258700,
Glyma.16G143600, Glyma.13G290200, Glyma.05G158400, Glyma.02G189100, Glyma.17G136800, Glyma.14G028000, Glyma.16G018400, Glyma.09G063200, Glyma.07G201500, Glyma.17G101700, Glyma.20G100900, Glyma.11G028700, Glyma.01G112800, Glyma.06G065800, Glyma.07G080300, Glyma.13G347000, Glyma.02G206100, Glyma.06G012800, Glyma.16G130200, Glyma.11G184800, Glyma.12G032200, Glyma.10G053100, Glyma.20G156300, Glyma.20G249400, Glyma.11G133800,
Glyma.10G237700, Glyma.18G005300, Glyma.17G166600, Glyma.15G169600, Glyma.20G156400, Glyma.06G028900, Glyma.08G248500, Glyma.13G078300, Glyma.02G185500, Glyma.17G154400, Glyma.14G001800, Glyma.03G018800, Glyma.10G071300, Glyma.01G084300, Glyma.09G185200, Glyma.02G244400, Glyma.13G202800, Glyma.11G069800, Glyma.20G137600, Glyma.13G224900, Glyma.17G065500, Glyma.08G170300, Glyma.05G106400, Glyma.02G212200, Glyma.16G091300,
Glyma.08G286100, Glyma.11G249200, Glyma.12G197700, Glyma.19G127800, Glyma.17G261500, Glyma.02G080000, Glyma.19G145400, Glyma.13G248800, Glyma.02G147900, Glyma.08G132800, Glyma.13G079800, Glyma.16G209700, Glyma.04G217000, Glyma.07G141300, Glyma.20G044000, Glyma.06G314200, Glyma.02G129000, Glyma.13G293600, Glyma.17G157600, Glyma.08G196400, Glyma.16G129800, Glyma.19G022300, Glyma.09G099700, Glyma.19G137800, Glyma.16G204700,
Glyma.02G000500, Glyma.12G071000, Glyma.19G038400, Glyma.17G240400, Glyma.14G018500, Glyma.10G184900, Glyma.17G115700, Glyma.10G041100, Glyma.02G199500, Glyma.13G218700, Glyma.10G145200, Glyma.12G207700, Glyma.03G017100, Glyma.12G089900, Glyma.01G130200, Glyma.15G067700, Glyma.13G016200, Glyma.14G129100, Glyma.16G029000, Glyma.09G245800, Glyma.12G216900, Glyma.01G095900, Glyma.12G020900, Glyma.03G016500, Glyma.17G212700,
Glyma.05G031300, Glyma.06G018700, Glyma.11G057000, Glyma.13G088100, Glyma.10G082000, Glyma.01G073600, Glyma.17G222600, Glyma.06G038600, Glyma.06G174600, Glyma.03G181600, Glyma.12G219300, Glyma.13G019700, Glyma.10G030300, Glyma.07G179000, Glyma.13G147300, Glyma.20G212900, Glyma.16G056400, Glyma.18G112500, Glyma.06G024100, Glyma.13G022200, Glyma.13G047400, Glyma.04G145900, Glyma.09G024900, Glyma.17G010900, Glyma.13G234100,
Glyma.03G259000, Glyma.11G094800, Glyma.18G131400, Glyma.05G216400, Glyma.07G071700, Glyma.17G089800, Glyma.14G137400, Glyma.04G090000, Glyma.03G178200, Glyma.15G146900, Glyma.10G281800, Glyma.06G029100, Glyma.01G106100, Glyma.06G224800, Glyma.08G359800, Glyma.11G235000, Glyma.12G146900, Glyma.13G300400, Glyma.05G142600, Glyma.02G264300, Glyma.03G182700, Glyma.10G136100, Glyma.08G213700, Glyma.19G204000, Glyma.14G012000,
Glyma.01G086100, Glyma.13G019200, Glyma.02G164200, Glyma.10G014100, Glyma.03G156400, Glyma.03G070800, Glyma.13G239300, Glyma.10G271100, Glyma.05G189500, Glyma.07G069500, Glyma.20G073600, Glyma.18G118300, Glyma.20G141600, Glyma.01G215300, Glyma.13G157100, Glyma.17G107800, Glyma.13G076400, Glyma.01G082200, Glyma.17G083200, Glyma.02G070000, Glyma.03G198200, Glyma.17G063900, Glyma.01G106000, Glyma.13G306600, Glyma.09G092500,
Glyma.13G018500, Glyma.19G155500, Glyma.16G170400, Glyma.03G042000, Glyma.03G045300, Glyma.16G026200, Glyma.11G068000, Glyma.01G213200, Glyma.08G340200, Glyma.13G325400, Glyma.13G019600, Glyma.16G022800, Glyma.14G201900, Glyma.05G058600, Glyma.09G227300, Glyma.13G018000, Glyma.04G171100, Glyma.06G110800, Glyma.U038500, Glyma.20G185000, Glyma.08G321000, Glyma.19G100900, Glyma.20G035600, Glyma.17G162000, Glyma.20G006000,
Glyma.20G043300, Glyma.11G068700, Glyma.13G110200, Glyma.16G204500, Glyma.07G165000, Glyma.16G072100, Glyma.17G098900, Glyma.13G014000, Glyma.09G041100, Glyma.13G190300, Glyma.02G201400, Glyma.08G347500, Glyma.16G112000, Glyma.15G034300, Glyma.13G175000, Glyma.01G228700, Glyma.20G007500, Glyma.01G049700, Glyma.13G077800, Glyma.04G127500, Glyma.13G015300, Glyma.01G177600, Glyma.20G020600, Glyma.01G089800, Glyma.06G046200,
Glyma.13G282000, Glyma.05G247000, Glyma.06G136600, Glyma.02G233600, Glyma.17G012000, Glyma.19G112600, Glyma.13G015900, Glyma.12G200400, Glyma.08G255400, Glyma.06G183200, Glyma.13G045900, Glyma.19G220200, Glyma.02G011200, Glyma.07G122800, Glyma.14G034700, Glyma.13G234200, Glyma.07G021300, Glyma.18G206100, Glyma.12G190600, Glyma.04G164200, Glyma.08G145600, Glyma.10G081500, Glyma.06G137200, Glyma.05G051700, Glyma.17G206000,
Glyma.20G194300, Glyma.04G257300, Glyma.19G107500, Glyma.05G108400, Glyma.03G101900, Glyma.07G246200, Glyma.05G091000, Glyma.17G131200, Glyma.13G207100, Glyma.07G162600, Glyma.07G259700, Glyma.18G014900, Glyma.15G252700, Glyma.03G004100, Glyma.15G108400, Glyma.13G019800, Glyma.18G232100, Glyma.16G023400, Glyma.10G098600, Glyma.16G194300, Glyma.07G021200, Glyma.18G277900, Glyma.10G080500, Glyma.01G112600, Glyma.13G016600,
Glyma.05G157500, Glyma.13G017800, Glyma.10G268500, Glyma.15G191800, Glyma.20G152600, Glyma.07G177200, Glyma.16G112100, Glyma.11G213000, Glyma.02G061100, Glyma.18G287200, Glyma.17G077200, Glyma.13G016800, Glyma.01G053000, Glyma.13G016900, Glyma.09G206200, Glyma.04G036700, Glyma.03G065500, Glyma.05G183000, Glyma.10G196500, Glyma.10G294900, Glyma.16G129100, Glyma.20G211000, Glyma.18G005000, Glyma.07G133800, Glyma.01G067400,
Glyma.12G032700, Glyma.05G054400, Glyma.11G159300, Glyma.08G340300, Glyma.03G241200, Glyma.06G258800, Glyma.18G233900, Glyma.01G234900, Glyma.19G096400, Glyma.17G146800, Glyma.13G019300, Glyma.07G270500, Glyma.04G231900, Glyma.02G080300, Glyma.05G139600, Glyma.05G010300, Glyma.11G177600, Glyma.11G228000, Glyma.18G284700, Glyma.08G289500, Glyma.06G266900, Glyma.18G121800, Glyma.02G166600, Glyma.10G174100, Glyma.08G235500,
Glyma.14G080800, Glyma.08G365300, Glyma.15G077000, Glyma.09G218300, Glyma.19G223300, Glyma.13G017000, Glyma.19G105300, Glyma.20G122500, Glyma.12G135900, Glyma.14G153800, Glyma.08G258700, Glyma.08G329300, Glyma.03G261100, Glyma.06G243500, Glyma.13G023500, Glyma.10G125700, Glyma.04G142900, Glyma.09G213900, Glyma.20G186400, Glyma.17G131700, Glyma.02G140600, Glyma.08G035900, Glyma.07G235300, Glyma.14G183600, Glyma.05G227500,
Glyma.17G056000, Glyma.10G087700, Glyma.13G350000, Glyma.14G069600, Glyma.12G038600, Glyma.18G112300, Glyma.17G063000, Glyma.06G202000, Glyma.07G123300, Glyma.12G005200, Glyma.09G139500, Glyma.13G116100, Glyma.08G232500, Glyma.11G107100, Glyma.06G271700, Glyma.13G170300, Glyma.13G341000, Glyma.01G198500, Glyma.13G270300, Glyma.05G150200, Glyma.04G232500, Glyma.10G097600, Glyma.18G199400, Glyma.13G017500, Glyma.04G222400,
Glyma.02G118600, Glyma.09G090000, Glyma.11G213200, Glyma.20G171500, Glyma.04G103300, Glyma.10G243700, Glyma.15G094600, Glyma.08G088700, Glyma.08G210500, Glyma.20G179700, Glyma.18G280500, Glyma.02G081300, Glyma.14G008700, Glyma.01G073400, Glyma.13G067100, Glyma.05G054600, Glyma.19G080700, Glyma.01G200300, Glyma.07G017500, Glyma.11G202400, Glyma.04G203100, Glyma.11G242700, Glyma.17G210600, Glyma.01G070300, Glyma.04G013400,
Glyma.03G222100, Glyma.11G201900, Glyma.08G018800, Glyma.14G015800, Glyma.09G023800, Glyma.03G250800, Glyma.07G207600, Glyma.17G110800, Glyma.02G060400, Glyma.03G227100, Glyma.14G142900, Glyma.20G212300, Glyma.05G027100, Glyma.19G132300, Glyma.U016900, Glyma.02G296900, Glyma.11G016300, Glyma.10G111900, Glyma.10G074200, Glyma.06G116000, Glyma.09G075000, Glyma.20G072200, Glyma.12G085500, Glyma.02G215000, Glyma.15G126300,
Glyma.18G218900, Glyma.02G101400, Glyma.11G235400, Glyma.01G216100, Glyma.12G049700, Glyma.17G147100, Glyma.04G239500, Glyma.13G118600, Glyma.03G227000, Glyma.07G156900, Glyma.04G256300, Glyma.02G123800, Glyma.09G095700, Glyma.12G069800, Glyma.04G046100, Glyma.11G197900, Glyma.05G212300, Glyma.04G176400, Glyma.04G054200, Glyma.15G022500, Glyma.11G125600, Glyma.04G064500, Glyma.18G050300, Glyma.12G201800, Glyma.11G176000,
Glyma.13G013300, Glyma.09G073200, Glyma.02G215300, Glyma.09G087700, Glyma.13G115900, Glyma.01G185800, Glyma.03G222200, Glyma.18G212100, Glyma.18G245100, Glyma.08G073900, Glyma.15G150300, Glyma.09G188900, Glyma.08G130700, Glyma.17G260400, Glyma.03G159400, Glyma.02G066700, Glyma.03G036400, Glyma.04G137300, Glyma.20G088200, Glyma.10G140800, Glyma.19G206800, Glyma.17G180500, Glyma.19G050300, Glyma.04G215100, Glyma.02G095400,
Glyma.09G279900, Glyma.13G159700, Glyma.04G036400, Glyma.18G224500, Glyma.02G305800, Glyma.10G098500, Glyma.13G058900, Glyma.11G069700, Glyma.19G262200, Glyma.02G306500, Glyma.05G171400, Glyma.15G144900, Glyma.06G203700, Glyma.10G145900, Glyma.15G221300, Glyma.07G224300, Glyma.07G108900, Glyma.08G168800, Glyma.13G243600, Glyma.02G273800, Glyma.13G201200, Glyma.13G160700, Glyma.18G091000, Glyma.13G163100, Glyma.13G052000,
Glyma.05G095900, Glyma.13G096500, Glyma.08G291000, Glyma.15G225600, Glyma.18G099500, Glyma.12G002800, Glyma.03G263100, Glyma.01G148900, Glyma.17G099600, Glyma.13G092400, Glyma.14G089000, Glyma.02G065700, Glyma.13G236000, Glyma.15G204800, Glyma.13G214500, Glyma.06G029600, Glyma.13G277800, Glyma.11G132100, Glyma.15G186600, Glyma.10G288100, Glyma.17G156600, Glyma.14G097200, Glyma.15G168200, Glyma.13G021400, Glyma.11G255100,
Glyma.09G283900, Glyma.04G206700, Glyma.13G101400, Glyma.06G101500, Glyma.12G240500, Glyma.15G017700, Glyma.03G198300, Glyma.10G002100, Glyma.06G102600, Glyma.07G105300, Glyma.05G139200, Glyma.20G193700, Glyma.05G175600, Glyma.01G090100, Glyma.09G007800, Glyma.17G205600, Glyma.12G225400, Glyma.05G210200, Glyma.16G164200, Glyma.18G014700, Glyma.19G174000, Glyma.04G038600, Glyma.04G210700, Glyma.17G135800, Glyma.19G021500,
Glyma.15G147000, Glyma.04G232900, Glyma.19G182300, Glyma.05G107400, Glyma.01G185200, Glyma.12G075100, Glyma.08G268600, Glyma.12G098100, Glyma.11G028900, Glyma.15G190500, Glyma.06G136300, Glyma.08G124800, Glyma.08G273300, Glyma.09G173500, Glyma.14G058500, Glyma.U038400, Glyma.08G287900, Glyma.U039200, Glyma.13G289400, Glyma.03G163200, Glyma.03G130000, Glyma.19G073500, Glyma.02G036300, Glyma.02G107100, Glyma.05G031700,
Glyma.18G110900, Glyma.02G241600, Glyma.01G150300, Glyma.08G322500, Glyma.07G258000, Glyma.10G144000, Glyma.19G091300, Glyma.02G081400, Glyma.10G087200, Glyma.05G226000, Glyma.08G334700, Glyma.19G087500, Glyma.05G112100, Glyma.03G100400, Glyma.07G055900, Glyma.13G021600, Glyma.04G097100, Glyma.14G170300, Glyma.07G068900, Glyma.11G086900, Glyma.13G259700, Glyma.10G201300, Glyma.13G034000, Glyma.03G209400, Glyma.09G267100,
Glyma.07G206300, Glyma.18G104300, Glyma.19G128500, Glyma.08G118300, Glyma.13G018200, Glyma.06G030200, Glyma.14G175500, Glyma.01G016600, Glyma.13G014300, Glyma.13G052100, Glyma.17G009000, Glyma.20G180800, Glyma.14G170400, Glyma.18G191600, Glyma.13G023400, Glyma.02G121600, Glyma.03G040000, Glyma.09G154100, Glyma.12G004300, Glyma.10G244500, Glyma.09G168900, Glyma.02G149200, Glyma.19G169800, Glyma.08G269300, Glyma.13G286900,
Glyma.06G077800, Glyma.02G152000, Glyma.10G246800, Glyma.06G309300, Glyma.12G072800, Glyma.01G180800, Glyma.16G147800, Glyma.17G076500, Glyma.16G083000, Glyma.07G243700, Glyma.07G145200, Glyma.16G070000, Glyma.14G173500, Glyma.15G227200, Glyma.14G008900, Glyma.17G008000, Glyma.13G236200, Glyma.11G210800, Glyma.08G232900, Glyma.04G115300, Glyma.08G214500, Glyma.01G079900, Glyma.13G014100, Glyma.13G134500, Glyma.15G179300,
Glyma.18G267400, Glyma.15G113700, Glyma.09G126800, Glyma.03G021300, Glyma.13G022400, Glyma.02G084000, Glyma.11G140400, Glyma.13G022800, Glyma.09G042500, Glyma.06G151800, Glyma.15G143900, Glyma.04G256100, Glyma.04G032200, Glyma.19G007900, Glyma.02G160300, Glyma.03G238000, Glyma.16G186900, Glyma.01G223500, Glyma.07G190100, Glyma.02G147100, Glyma.08G108200, Glyma.20G085200, Glyma.13G018900, Glyma.02G199700, Glyma.13G183800,
Glyma.10G209800, Glyma.11G188000, Glyma.17G248800, Glyma.07G172000, Glyma.04G222100, Glyma.15G158200, Glyma.20G075700, Glyma.08G022300, Glyma.19G032200, Glyma.03G097300, Glyma.08G245700, Glyma.18G109600, Glyma.06G105900, Glyma.01G241400, Glyma.17G025700, Glyma.20G029900, Glyma.15G077500, Glyma.11G238300, Glyma.02G305000, Glyma.14G153600, Glyma.07G058400, Glyma.09G115400, Glyma.03G175300, Glyma.02G269900, Glyma.06G049800,
Glyma.17G242500, Glyma.16G053000, Glyma.13G103000, Glyma.13G236500, Glyma.04G148500, Glyma.20G172800, Glyma.03G117500, Glyma.03G239900, Glyma.20G117000, Glyma.03G019100, Glyma.03G031800, Glyma.13G047100, Glyma.13G237600, Glyma.08G183200, Glyma.02G057400, Glyma.05G066600, Glyma.13G152100, Glyma.13G017400, Glyma.06G196600, Glyma.02G140300, Glyma.14G205200, Glyma.15G154900, Glyma.02G215400, Glyma.03G080100, Glyma.01G053900,
Glyma.03G008100, Glyma.12G110100, Glyma.19G045200, Glyma.20G102500, Glyma.06G189300, Glyma.09G034500, Glyma.06G254500, Glyma.14G196900, Glyma.13G249600, Glyma.17G217700, Glyma.07G107100, Glyma.17G169000, Glyma.16G218400, Glyma.05G223500, Glyma.06G043000, Glyma.15G272300, Glyma.15G164000, Glyma.09G011300, Glyma.19G200300, Glyma.01G149800, Glyma.15G163800, Glyma.18G038700, Glyma.13G020600, Glyma.17G133800, Glyma.02G144000,
Glyma.02G208400, Glyma.14G088800, Glyma.13G011900, Glyma.18G061100, Glyma.13G014800, Glyma.04G211500, Glyma.11G218600, Glyma.13G129700, Glyma.08G280400, Glyma.16G050300, Glyma.16G093300, Glyma.03G161900, Glyma.02G273900, Glyma.16G087900, Glyma.14G221500, Glyma.04G052200, Glyma.02G160200, Glyma.13G219300, Glyma.10G177200, Glyma.11G242400, Glyma.05G088600, Glyma.15G221000, Glyma.10G164700, Glyma.12G046700, Glyma.17G082200,
Glyma.12G098000, Glyma.13G018300, Glyma.10G114300, Glyma.08G358300, Glyma.09G172500, Glyma.15G259100, Glyma.10G011800, Glyma.11G045100, Glyma.03G078000, Glyma.05G225500, Glyma.04G170900, Glyma.09G042600, Glyma.08G055500, Glyma.20G121800, Glyma.13G020700, Glyma.15G123300, Glyma.02G096600, Glyma.06G137300, Glyma.18G220100, Glyma.02G179000, Glyma.08G041500, Glyma.05G039900, Glyma.19G122500, Glyma.13G020500, Glyma.05G134000,
Glyma.15G106200, Glyma.01G224600, Glyma.08G115800, Glyma.04G109600, Glyma.05G195900, Glyma.15G226400, Glyma.05G069500, Glyma.20G020700, Glyma.13G095300, Glyma.02G165000, Glyma.06G143000, Glyma.06G226600, Glyma.08G094900, Glyma.04G165300, Glyma.07G229700, Glyma.14G090500, Glyma.15G068700, Glyma.19G169700, Glyma.06G192900, Glyma.08G312400, Glyma.U022200, Glyma.04G084700, Glyma.01G047300, Glyma.04G134200, Glyma.04G099900,
Glyma.17G155500, Glyma.16G010300, Glyma.17G095200, Glyma.20G036700, Glyma.13G076100, Glyma.08G033000, Glyma.17G094600, Glyma.12G019800, Glyma.15G189100, Glyma.13G236800, Glyma.06G144600, Glyma.14G077800, Glyma.18G276600, Glyma.13G013800, Glyma.16G124100, Glyma.02G279300, Glyma.05G158100, Glyma.13G015200, Glyma.08G164200, Glyma.06G217800, Glyma.01G130600, Glyma.13G291800, Glyma.08G021800, Glyma.16G006900, Glyma.10G006300,
Glyma.19G081800, Glyma.04G227700, Glyma.11G177100, Glyma.06G246000, Glyma.18G245800, Glyma.17G259100, Glyma.03G203500, Glyma.03G004300, Glyma.02G263600, Glyma.03G257500, Glyma.16G041500, Glyma.09G194100, Glyma.14G203500, Glyma.18G043200, Glyma.02G051000, Glyma.11G182600, Glyma.16G181400, Glyma.09G038800, Glyma.07G023000, Glyma.18G166900, Glyma.02G197100, Glyma.11G074600, Glyma.11G191600, Glyma.20G199700, Glyma.13G012700,
Glyma.15G027400, Glyma.16G053400, Glyma.15G168600, Glyma.15G095700, Glyma.04G211800, Glyma.14G173900, Glyma.19G121900, Glyma.19G111400, Glyma.09G259000, Glyma.13G264800, Glyma.02G132500, Glyma.03G188800, Glyma.07G269800, Glyma.13G012300, Glyma.13G006000, Glyma.13G324900, Glyma.02G057800, Glyma.10G255800, Glyma.05G043500, Glyma.01G151000, Glyma.10G164000, Glyma.10G055300, Glyma.04G119700, Glyma.13G019100, Glyma.20G189100,
Glyma.10G065300, Glyma.20G054700, Glyma.13G098100, Glyma.16G053300, Glyma.01G077100, Glyma.08G308000, Glyma.09G065500, Glyma.16G068500, Glyma.09G183700, Glyma.13G017100, Glyma.07G086100, Glyma.19G034700, Glyma.20G244400, Glyma.01G133200, Glyma.03G041600, Glyma.10G110100, Glyma.07G198300, Glyma.08G291400, Glyma.13G020200, Glyma.07G047000, Glyma.17G142900, Glyma.18G011100, Glyma.15G224600, Glyma.20G017300, Glyma.19G065100,
Glyma.02G068100, Glyma.14G149100, Glyma.05G060600, Glyma.13G017900, Glyma.13G015800, Glyma.19G119000, Glyma.18G034400, Glyma.04G104900, Glyma.07G057200, Glyma.15G263300, Glyma.13G023100, Glyma.16G086200, Glyma.13G019000, Glyma.17G130500, Glyma.13G014900, Glyma.08G289800, Glyma.02G005300, Glyma.13G244700, Glyma.01G052800, Glyma.02G168100, Glyma.18G005600, Glyma.20G150000, Glyma.01G128700, Glyma.04G053100, Glyma.09G234200,
Glyma.17G073100, Glyma.06G054500, Glyma.05G127200, Glyma.12G182900, Glyma.09G177800, Glyma.02G157500, Glyma.03G037700, Glyma.18G031300, Glyma.03G261800, Glyma.15G251100, Glyma.20G244700, Glyma.07G087000, Glyma.02G214500, Glyma.15G112200, Glyma.13G301400, Glyma.09G244500, Glyma.02G280100, Glyma.13G290500, Glyma.10G188000, Glyma.01G117700, Glyma.02G217100, Glyma.07G271600, Glyma.15G087000, Glyma.14G102800, Glyma.01G213000,
Glyma.07G258100, Glyma.13G370200, Glyma.13G319000, Glyma.19G189000, Glyma.15G144500, Glyma.12G070900, Glyma.02G254400, Glyma.19G027100, Glyma.13G023000, Glyma.02G103800, Glyma.08G299200, Glyma.17G039000, Glyma.13G059000, Glyma.03G226300, Glyma.19G088100, Glyma.04G141500, Glyma.14G015900, Glyma.07G159400, Glyma.08G003500, Glyma.07G018000, Glyma.15G258300, Glyma.13G275200, Glyma.05G151400, Glyma.18G025300, Glyma.01G236800,
Glyma.07G109600, Glyma.11G088300, Glyma.09G073000, Glyma.04G100800, Glyma.13G016000, Glyma.07G044300, Glyma.13G366400, Glyma.13G283300, Glyma.12G123900, Glyma.12G133300, Glyma.08G007500, Glyma.13G196200, Glyma.13G017700, Glyma.13G018600, Glyma.01G076600, Glyma.05G191300, Glyma.10G031100, Glyma.03G000300, Glyma.01G140400, Glyma.12G057200, Glyma.06G252400, Glyma.07G135700, Glyma.19G240800, Glyma.02G288000, Glyma.01G112700,
Glyma.06G136200, Glyma.16G111300, Glyma.09G190800, Glyma.17G009200, Glyma.17G129600, Glyma.11G045400, Glyma.09G039700, Glyma.19G199200, Glyma.10G269300, Glyma.07G024800, Glyma.20G112600, Glyma.10G078900, Glyma.10G058600, Glyma.10G075200, Glyma.01G104100, Glyma.17G059800, Glyma.05G109000, Glyma.18G028300, Glyma.08G301500, Glyma.13G351700, Glyma.15G073600, Glyma.03G036600, Glyma.03G228800, Glyma.13G017600, Glyma.18G119100,
Glyma.19G027900, Glyma.02G132600, Glyma.10G102600, Glyma.03G250100, Glyma.16G210700, Glyma.02G199400, Glyma.19G255800, Glyma.12G227700, Glyma.01G155100, Glyma.06G078400, Glyma.08G226500, Glyma.17G198000, Glyma.20G208500, Glyma.07G120100, Glyma.15G081200, Glyma.05G115500, Glyma.04G206800, Glyma.11G172800, Glyma.03G068100, Glyma.20G102800, Glyma.06G316800, Glyma.U033000, Glyma.02G263700, Glyma.12G140700, Glyma.14G126400,
Glyma.02G011300, Glyma.10G041500, Glyma.15G100000, Glyma.18G246700, Glyma.14G167100, Glyma.10G273000, Glyma.13G157300, Glyma.10G067100, Glyma.01G175700, Glyma.20G163500, Glyma.09G143100, Glyma.13G182700, Glyma.06G117700, Glyma.12G077800, Glyma.15G197200, Glyma.07G096600, Glyma.13G313200, Glyma.17G108100, Glyma.15G207800, Glyma.06G090700, Glyma.17G254000, Glyma.15G095600, Glyma.19G019300, Glyma.15G181400, Glyma.04G105900,
Glyma.15G011100, Glyma.03G039700, Glyma.19G027500, Glyma.13G018400, Glyma.09G212000, Glyma.11G094500, Glyma.17G125500, Glyma.15G225400, Glyma.05G031400, Glyma.11G230200, Glyma.10G020200, Glyma.18G021500, Glyma.04G023900, Glyma.19G104600, Glyma.04G031500, Glyma.04G131500, Glyma.06G298900, Glyma.08G266100, Glyma.17G206900, Glyma.07G136700, Glyma.10G254500, Glyma.07G040000, Glyma.13G247600, Glyma.08G049400, Glyma.17G064600,
Glyma.20G149900, Glyma.16G101800, Glyma.13G228200, Glyma.18G123400, Glyma.08G362400, Glyma.01G113900, Glyma.20G027100, Glyma.08G127300, Glyma.20G122200, Glyma.05G153800
